Organism: Bordetella pertussis 18323. Proteins placed by automatic annotation (unreviewed entries).

Member: 3-deoxy-8-phosphooctulonate synthase (EC 2.5.1.55). Genes: kdsA (BN118_2594, A0A0T7CQY1)
  D-arabinose 5-phosphate + phosphoenolpyruvate + H2O = 3-deoxy-alpha-D-manno-2-octulosonate-8-phosphate + phosphate [RHEA:14053]
Member: 3-deoxy-manno-octulosonate cytidylyltransferase (EC 2.7.7.38). Genes: kdsB (BN118_0656, A0A0T7CKN2)
  3-deoxy-alpha-D-manno-oct-2-ulosonate + CTP = CMP-3-deoxy-beta-D-manno-octulosonate + diphosphate [RHEA:23448]

Pathway: lipopolysaccharide biosynthesis (bacterial outer membrane biogenesis) in Bordetella pertussis 18323.
